Organism: Agaricicola taiwanensis. Proteins placed by automatic annotation (unreviewed entries).

Member: anhydro-N-acetylmuramic acid kinase (EC 2.7.1.170). Genes: anmK (GCM10007276_21240, A0A8J2YHV2)
  1,6-anhydro-N-acetyl-beta-muramate + ATP + H2O = N-acetyl-D-muramate 6-phosphate + ADP + H(+) [RHEA:24952]

Pathway: peptidoglycan recycling (cell wall biogenesis) in Agaricicola taiwanensis.
